# Amino acid metabolism > biosynthesis > serine family > cysteine > O-acetylserine sulfydrylase (OASS)

Organism: Digitaria exilis
Source: MapMan bin assignment (PLAZA 5.0)

Genes assigned to this bin (4):
Dexi3B01G0037930 Dexi3A01G0036000 Dexi3B01G0037940 Dexi5A01G0010680

Identifier: 4.1.4.2.2
Parent bin: Amino acid metabolism > biosynthesis > serine family > cysteine
